Protein homeostasis > autophagy > initiation complex > kinase component ATG1
Trifolium pratense, MapMan bin assignment (PLAZA 5.0)

Identifier: 19.3.1.1
Parent bin: Protein homeostasis > autophagy > initiation complex

Genes assigned to this bin (3):
- TPR.G30271
- TPR.G18715
- TPR.G32523
